Organism: Oryza brachyantha
Source: MapMan bin assignment (PLAZA 5.0)

Subunit alpha (3):
LOC102702272, LOC102717822, LOC102720411

Subunit beta (4):
OB12G10220 OB11G10050 OB01G29560 OB12G14270

Subunit gamma (2):
- OB02G15200
- OB06G30940

MapMan bin: Protein translocation > endoplasmic reticulum > co-translational insertion system > Sec61 subcomplex
Identifier: 23.3.1.3
Parent bin: Protein translocation > endoplasmic reticulum > co-translational insertion system
Child terms with annotated genes: Protein translocation > endoplasmic reticulum > co-translational insertion system > Sec61 subcomplex > subunit alpha (3); Protein translocation > endoplasmic reticulum > co-translational insertion system > Sec61 subcomplex > subunit beta (4); Protein translocation > endoplasmic reticulum > co-translational insertion system > Sec61 subcomplex > subunit gamma (2)
